A KEGG organism pathway
Organism: Mucilaginibacter gotjawali (Prokaryotes > Bacteria > Bacteroidota > Mucilaginibacter)
Genes are placed on KEGG's reference pathway by orthology. The organism may not use every step.

Reaction sequence 1 (genes listed for only part of it)
1) Tetrahydrofolate <=> 5,10-Methylenetetrahydrofolate. 5,10-Methylenetetrahydrofolate + Glycine + H2O <=> Tetrahydrofolate + L-Serine (R00945, EC 2.1.2.1). Catalysed by glycine hydroxymethyltransferase: glyA (MgSA37_04346).
2) 5,10-Methylenetetrahydrofolate <=> 5,10-Methenyltetrahydrofolate. 5,10-Methylenetetrahydrofolate + NADP+ <=> 5,10-Methenyltetrahydrofolate + NADPH (R01220, EC 1.5.1.5). Catalysed by methylenetetrahydrofolate dehydrogenase (NADP+) / methenyltetrahydrofolate cyclohydrolase: folD (MgSA37_03001).
3) 5,10-Methenyltetrahydrofolate <=> 10-Formyltetrahydrofolate. 5,10-Methenyltetrahydrofolate + H2O <=> 10-Formyltetrahydrofolate + H+ (R01655, EC 3.5.4.9). Catalysed by methylenetetrahydrofolate dehydrogenase (NADP+) / methenyltetrahydrofolate cyclohydrolase: folD.
4) 10-Formyltetrahydrofolate <=> Tetrahydrofolate. Reaction R00943. No gene is listed for this step.

Further reactions
5-Methyltetrahydrofolate <=> Tetrahydrofolate. 5-Methyltetrahydrofolate + L-Homocysteine <=> Tetrahydrofolate + L-Methionine (R00946, EC 2.1.1.13). Catalysed by 5-methyltetrahydrofolate--homocysteine methyltransferase: metH (MgSA37_03777).
Tetrahydrofolate <=> 5,10-Methylenetetrahydrofolate. [Protein]-S8-aminomethyldihydrolipoyllysine + Tetrahydrofolate <=> Dihydrolipoylprotein + 5,10-Methylenetetrahydrofolate + Ammonia (R04125, EC 2.1.2.10). Catalysed by glycine cleavage system T protein (aminomethyltransferase): gcvT (MgSA37_01397).
Dihydrofolate <=> Tetrahydrofolate. Tetrahydrofolate + NAD+ <=> Dihydrofolate + NADH + H+ (R00936, EC 1.5.1.3). Catalysed by dihydrofolate reductase: dfrA (MgSA37_03451).
Dihydrofolate <=> Tetrahydrofolate. Tetrahydrofolate + NADP+ <=> Dihydrofolate + NADPH + H+ (R00939, EC 1.5.1.3). Catalysed by dihydrofolate reductase: dfrA.
5,10-Methylenetetrahydrofolate => 5-Methyltetrahydrofolate. 5-Methyltetrahydrofolate + NAD+ <=> 5,10-Methylenetetrahydrofolate + NADH + H+ (R07168, EC 1.5.1.54). Catalysed by methylenetetrahydrofolate reductase (NADH): metF (MgSA37_03776).
5,10-Methenyltetrahydrofolate => Folinic acid. Folinic acid <=> 5,10-Methenyltetrahydrofolate + H2O (R02300, EC 2.1.2.10). Catalysed by glycine cleavage system T protein (aminomethyltransferase): gcvT.
5,10-Methenyltetrahydrofolate => Tetrahydrofolate. 5'-Phosphoribosylglycinamide + 5,10-Methenyltetrahydrofolate + H2O <=> 5'-Phosphoribosyl-N-formylglycinamide + Tetrahydrofolate (R04326, EC 2.1.2.2). Catalysed by phosphoribosylglycinamide formyltransferase 1: purN (MgSA37_04098).
10-Formyltetrahydrofolate => Tetrahydrofolate. 10-Formyltetrahydrofolate + H2O <=> Formate + Tetrahydrofolate (R00944, EC 3.5.1.10). Catalysed by formyltetrahydrofolate deformylase: purU (MgSA37_00964).
10-Formyltetrahydrofolate => Tetrahydrofolate. L-Methionyl-tRNA + 10-Formyltetrahydrofolate <=> Tetrahydrofolate + N-Formylmethionyl-tRNA (R03940, EC 2.1.2.9). Catalysed by methionyl-tRNA formyltransferase: arnA (MgSA37_03115), fmt (MgSA37_01581).
10-Formyltetrahydrofolate <=> Tetrahydrofolate. 10-Formyltetrahydrofolate + 5'-Phosphoribosylglycinamide <=> Tetrahydrofolate + 5'-Phosphoribosyl-N-formylglycinamide (R04325, EC 2.1.2.2). Catalysed by phosphoribosylglycinamide formyltransferase 1: purN.
10-Formyltetrahydrofolate <=> Tetrahydrofolate. 10-Formyltetrahydrofolate + 1-(5'-Phosphoribosyl)-5-amino-4-imidazolecarboxamide <=> Tetrahydrofolate + 1-(5'-Phosphoribosyl)-5-formamido-4-imidazolecarboxamide (R04560, EC 2.1.2.3). Catalysed by phosphoribosylaminoimidazolecarboxamide formyltransferase / IMP cyclohydrolase: purH (MgSA37_04081).
Folate => Tetrahydrofolate. Tetrahydrofolate + 2 NAD+ <=> Folate + 2 NADH + 2 H+ (R00937, EC 1.5.1.3). Catalysed by dihydrofolate reductase: dfrA.
Folate => Tetrahydrofolate. Tetrahydrofolate + 2 NADP+ <=> Folate + 2 NADPH + 2 H+ (R00940, EC 1.5.1.3). Catalysed by dihydrofolate reductase: dfrA.
Folate <=> Dihydrofolate. Dihydrofolate + NAD+ <=> Folate + NADH + H+ (R02235, EC 1.5.1.3). Catalysed by dihydrofolate reductase: dfrA.
Folate <=> Dihydrofolate. Dihydrofolate + NADP+ <=> Folate + NADPH + H+ (R02236, EC 1.5.1.3). Catalysed by dihydrofolate reductase: dfrA.

The pathway described above: One carbon pool by folate - Mucilaginibacter gotjawali
KEGG pathway mgot00670
Class: Metabolism > Metabolism of cofactors and vitamins

Modules complete in this genome
Methionine degradation (M00035)
Cysteine biosynthesis, homocysteine + serine => cysteine (M00338)
Glycine cleavage system (M00621)
